# Adipocytokine signaling pathway - Saimiri boliviensis boliviensis (Bolivian squirrel monkey)
KEGG pathway sbq04920
Organism: Saimiri boliviensis boliviensis (Bolivian squirrel monkey) (Eukaryotes > Animals > Mammals > Primates)
The steps and any description are KEGG's general ones. This genome's genes are matched to them by orthology.
Class: Organismal Systems > Endocrine system

Increased adipocyte volume and number are positively correlated with leptin production, and negatively correlated with production of adiponectin. Leptin is an important regulator of energy intake and metabolic rate primarily by acting at hypothalamic nuclei. Leptin exerts its anorectic effects by modulating the levels of neuropeptides such as NPY, AGRP, and alpha-MSH. This leptin action is through the JAK kinase, STAT3 phosphorylation, and nuclear transcriptional effect. Adiponectin lowers plasma glucose and FFAs. These effects are partly accounted for by adiponectin-induced AMPK activation, which in turn stimulates skeletal muscle fatty acid oxidation and glucose uptake. Furthermore, activation of AMPK by adiponectin suppresses endogenous glucose production, concomitantly with inhibition of PEPCK and G6Pase expression. The proinflammatory cytokine TNFalpha has been implicated as a link between obesity and insulin resistance. TNFalpha interferes with early steps of insulin signaling. Several data have shown that TNFalpha inhibits IRS1 tyrosine phosphorylation by promoting its serine phosphorylation. Among the serine/threonine kinases activated by TNFalpha, JNK, mTOR and IKK have been shown to be involved in this phosphorylation.

## Interactions and regulation (reference wiring, genes placed by orthology)
- Key: -> activation, -| inhibition, => induced expression, =| repressed expression, --- binding, -+- dissociation, ..> indirect effect, -/- lost interaction, ... state change.
- TNF -> TNFRSF1A; TNFRSF1B
- TNFRSF1A -> TRADD
- TRADD -> TRAF2
- TRAF2 -> MTOR; MAPK9/MAPK8/MAPK10; CHUK/IKBKB/IKBKG (indirect effect)
- MTOR -| IRS1/IRS2/IRS4
- CHUK/IKBKB/IKBKG phosphorylates NFKBIB/NFKBIA/NFKBIE
- CHUK/IKBKB/IKBKG -| IRS1/IRS2/IRS4 (phosphorylation)
- MAPK9/MAPK8/MAPK10 -| IRS1/IRS2/IRS4 (phosphorylation)
- TNFRSF1B -> TRAF2
- NFKB1/RELA -+- NFKBIB/NFKBIA/NFKBIE
- NFKB1/RELA => SOCS3
- SOCS3 -| IRS1/IRS2/IRS4; LEPR
- LEPR -> PPARA; STK11 (indirect effect)
- PPARA => CPT1A/CPT1B/CPT1C
- PPARA is linked to Long-chain fatty acid (relation type not given)
- CPT1A/CPT1B/CPT1C is linked to ACSL1 group (ACSL1, ACSL5, ACSL4, ACSL3, ACSL6, ACSBG2, ACSBG1) via Acyl-CoA
- ACSL1 group is linked to Fatty acid (relation type not given)
- STK11 -> PRKAA1 group (PRKAA1, PRKAA2, PRKAB1, PRKAB2, PRKAG3, PRKAG2, PRKAG1) (phosphorylation)
- PRKAA1 group -> SLC2A4/SLC2A1 (indirect effect)
- PRKAA1 group -| PCK2/PCK1; G6PC2/G6PC/G6PC3 (indirect effect)
- PRKAA1 group -| ACACB (phosphorylation)
- ACACB is linked to CPT1A/CPT1B/CPT1C via Malonyl-CoA
- PRKCQ -> CHUK/IKBKB/IKBKG; MAPK9/MAPK8/MAPK10
- PRKCQ is linked to Diacylglycerol (relation type not given)
- AKT1/AKT2/AKT3 is linked to N-Acylsphingosine (relation type not given)
- CD36 is linked to Fatty acid (relation type not given)
- LEP -> LEPR
- STAT3 => SOCS3; POMC; CPT1A/CPT1B/CPT1C
- STAT3 =| PPARGC1A; AGRP; NPY
- ADIPOQ -> ADIPOR1/ADIPOR2/101027864 [ADIPOR]
- ADIPOR1/ADIPOR2/101027864 [ADIPOR] -> PPARA (indirect effect)
- ADIPOR1/ADIPOR2/101027864 [ADIPOR] --- APPL1
- Calcium cation -> CAMKK2
- CAMKK2 -> PRKAA1 group (phosphorylation)
- RXRA/RXRB/RXRG is linked to 9-cis-Retinoic acid (relation type not given)

## Genes
- LEPR (101027698): leptin receptor [K05062]
- PCK2 (101027719): phosphoenolpyruvate carboxykinase [GTP], mitochondrial [K01596; EC 4.1.1.32]
- MAPK9 (101027742): mitogen-activated protein kinase 9 isoform X4 [K04440; EC 2.7.11.24]
- 101027864: adiponectin receptor [K07297]
- ACSL1 (101028636): long-chain-fatty-acid--CoA ligase 1 isoform X2 [K01897; EC 6.2.1.3]
- PRKAG3 (101028682): 5'-AMP-activated protein kinase subunit gamma-3 isoform X1 [K07200]
- AGRP (101028864): agouti-related protein [K05231]
- PRKAB1 (101029046): 5'-AMP-activated protein kinase subunit beta-1 [K07199]
- ADIPOR1 (101030372): adiponectin receptor protein 1 [K07297]
- PRKAA1 (101030830): 5'-AMP-activated protein kinase catalytic subunit alpha-1 isoform X2 [K07198; EC 2.7.11.31]
- TNF (101031357): tumor necrosis factor isoform X2 [K03156]
- PTPN11 (101031381): tyrosine-protein phosphatase non-receptor type 11 [K07293; EC 3.1.3.48]
- ACSL5 (101031622): LOW QUALITY PROTEIN: long-chain-fatty-acid--CoA ligase 5 [K01897; EC 6.2.1.3]
- ADIPOQ (101031769): adiponectin [K07296]
- PPARA (101032215): peroxisome proliferator-activated receptor alpha [K07294]
- G6PC2 (101032250): glucose-6-phosphatase 2 [K01084; EC 3.1.3.9]
- SLC2A4 (101032629): solute carrier family 2, facilitated glucose transporter member 4 [K07191]
- 101033019: LOW QUALITY PROTEIN: tyrosine-protein phosphatase non-receptor type 11-like [K07293; EC 3.1.3.48]
- PRKAA2 (101033212): 5'-AMP-activated protein kinase catalytic subunit alpha-2 [K07198; EC 2.7.11.31]
- ACSL4 (101033719): long-chain-fatty-acid--CoA ligase 4 isoform X2 [K01897; EC 6.2.1.3]
- G6PC (101033884): glucose-6-phosphatase isoform X1 [K01084; EC 3.1.3.9]
- APPL1 (101034147): DCC-interacting protein 13-alpha [K08733]
- AKT1 (101034861): RAC-alpha serine/threonine-protein kinase [K04456; EC 2.7.11.1]
- IRS4 (101035392): insulin receptor substrate 4 [K17446]
- RELA (101035406): transcription factor p65 [K04735]
- TRAF2 (101035434): TNF receptor-associated factor 2 [K03173; EC 2.3.2.27]
- PCK1 (101035593): phosphoenolpyruvate carboxykinase, cytosolic [GTP] isoform X2 [K01596; EC 4.1.1.32]
- NFKB1 (101035787): nuclear factor NF-kappa-B p105 subunit isoform X1 [K02580]
- IRS1 (101035868): insulin receptor substrate 1 [K16172]
- PRKCQ (101035951): protein kinase C theta type [K18052; EC 2.7.11.13]
- G6PC3 (101036723): glucose-6-phosphatase 3 [K01084; EC 3.1.3.9]
- ACACB (101037726): acetyl-CoA carboxylase 2 [K01946; EC 6.4.1.2, 6.3.4.14, 2.1.3.15]
- IRS2 (101038649): insulin receptor substrate 2 [K07187]
- MAPK8 (101039160): mitogen-activated protein kinase 8 isoform X1 [K04440; EC 2.7.11.24]
- ADIPOR2 (101039398): adiponectin receptor protein 2 [K07297]
- RXRG (101040247): retinoic acid receptor RXR-gamma isoform X1 [K08526]
- RXRB (101040304): retinoic acid receptor RXR-beta isoform X1 [K08525]
- AKT2 (101040766): RAC-beta serine/threonine-protein kinase isoform X1 [K04456; EC 2.7.11.1]
- TNFRSF1B (101040812): tumor necrosis factor receptor superfamily member 1B isoform X2 [K05141]
- ACSL3 (101041309): long-chain-fatty-acid--CoA ligase 3 [K01897; EC 6.2.1.3]
- POMC (101041563): pro-opiomelanocortin [K05228]
- NPY (101041670): pro-neuropeptide Y [K05232]
- PRKAG2 (101042380): 5'-AMP-activated protein kinase subunit gamma-2 [K07200]
- NFKBIE (101043382): LOW QUALITY PROTEIN: NF-kappa-B inhibitor epsilon [K05872]
- IKBKG (101043425): NF-kappa-B essential modulator isoform X1 [K07210]
- CD36 (101043591): platelet glycoprotein 4 [K06259]
- CPT1C (101043828): carnitine O-palmitoyltransferase 1, brain isoform [K19524; EC 2.3.1.21]
- CHUK (101044006): inhibitor of nuclear factor kappa-B kinase subunit alpha [K04467; EC 2.7.11.10]
- RXRA (101044148): retinoic acid receptor RXR-alpha [K08524]
- ACSL6 (101044212): long-chain-fatty-acid--CoA ligase 6 isoform X1 [K01897; EC 6.2.1.3]
- PRKAG1 (101044457): 5'-AMP-activated protein kinase subunit gamma-1 [K07200]
- CPT1A (101044692): carnitine O-palmitoyltransferase 1, liver isoform [K08765; EC 2.3.1.21]
- CPT1B (101045068): carnitine O-palmitoyltransferase 1, muscle isoform isoform X1 [K19523; EC 2.3.1.21]
- AKT3 (101045714): RAC-gamma serine/threonine-protein kinase isoform X1 [K04456; EC 2.7.11.1]
- CAMKK2 (101046431): calcium/calmodulin-dependent protein kinase kinase 2 isoform X1 [K07359; EC 2.7.11.17]
- PPARGC1A (101046514): peroxisome proliferator-activated receptor gamma coactivator 1-alpha isoform X2 [K07202]
- SOCS3 (101046533): suppressor of cytokine signaling 3 [K04696]
- MTOR (101047083): serine/threonine-protein kinase mTOR [K07203; EC 2.7.11.1]
- MAPK10 (101048066): mitogen-activated protein kinase 10 isoform X1 [K04440; EC 2.7.11.24]
- LEP (101048464): leptin isoform X1 [K05424]
- NFKBIA (101048714): NF-kappa-B inhibitor alpha [K04734]
- ACSBG2 (101049112): long-chain-fatty-acid--CoA ligase ACSBG2 [K15013; EC 6.2.1.3]
- SLC2A1 (101049410): solute carrier family 2, facilitated glucose transporter member 1 [K07299]
- STAT3 (101049662): signal transducer and activator of transcription 3 [K04692]
- ACSBG1 (101049877): long-chain-fatty-acid--CoA ligase ACSBG1 isoform X1 [K15013; EC 6.2.1.3]
- TRADD (101050794): tumor necrosis factor receptor type 1-associated DEATH domain protein isoform X1 [K03171]
- PRKAB2 (101051388): 5'-AMP-activated protein kinase subunit beta-2 [K07199]
- IKBKB (101052971): inhibitor of nuclear factor kappa-B kinase subunit beta [K07209; EC 2.7.11.10]
- STK11 (101053621): serine/threonine-protein kinase STK11 isoform X2 [K07298; EC 2.7.11.1]
- TNFRSF1A (104649955): tumor necrosis factor receptor superfamily member 1A isoform X1 [K03158]
- NFKBIB (104650103): NF-kappa-B inhibitor beta [K02581]

## Compounds on the reference map, across all species
Acyl-CoA; Calcium cation; Malonyl-CoA; Fatty acid; Diacylglycerol; N-Acylsphingosine; Long-chain fatty acid; 9-cis-Retinoic acid

## Related pathways
- MAPK signaling pathway; Insulin signaling pathway
